EMBL GEMs Salinibacillus kushneri CGMCC 1 3566: Methionine Metabolism
Organism: Salinibacillus kushneri CGMCC 1 3566
16 reactions and 10 genes.
The model file names no subsystems; reactions are grouped by the subsystem or pathway that their identifiers have in BiGG, VMH, KEGG or MetaCyc, so a group may be only a fragment of its pathway.

1. Homoserine O trans acetylase (HSERTA), EC 2.3.1.31
   Acetyl-CoA + L-Homoserine ⇌ Coenzyme A + O Acetyl L homoserine  (cytosol)
   Genes: WP_093132784.1 or WP_093136908.1

2. O acetylhomoserine  thiol  lyase (AHSERL2), EC 2.5.1.49
   Hydrogen sulfide + O Acetyl L homoserine → Acetate + H+ + L-Homocysteine  (cytosol)
   Genes: WP_093136908.1

3. Homocysteine S-methyltransferase (HCYSMT), EC 2.1.1.10
   S-Adenosyl-L-methionine + L-Homocysteine → S-Adenosyl-L-homocysteine + H+ + L-Methionine  (cytosol)

4. S-adenosylhomocysteine nucleosidase (AHCYSNS), EC 3.2.2.9
   S-Adenosyl-L-homocysteine + H2O → Adenine + S-Ribosyl-L-homocysteine  (cytosol)
   Genes: WP_093135272.1

5. S-ribosylhomocysteine cleavage enzyme (RHCCE), EC 4.4.1.21
   S-Ribosyl-L-homocysteine → 4,5-dihydroxy-2,3-pentanedione + L-Homocysteine  (cytosol)
   Genes: WP_093133346.1

6. 4,5-dihydroxy-2,3-pentanedione cyclization (spontaneous) (DHPTDCs)
   4,5-dihydroxy-2,3-pentanedione → H2O + 4-hydroxy-5-methyl-3(2H)-furanone  (cytosol)
   Genes: none (spontaneous)

7. Methionine synthase (METS), EC 2.1.1.13
   5-Methyltetrahydrofolate + L-Homocysteine → H+ + L-Methionine + 5,6,7,8-Tetrahydrofolate  (cytosol)
   Genes: WP_093137203.1

8. Methionine adenosyltransferase (METAT), EC 2.5.1.6
   ATP + H2O + L-Methionine → S-Adenosyl-L-methionine + Phosphate + Diphosphate  (cytosol)
   Genes: WP_093130725.1

9. Cytosine 5 methyltransferase (CYTOM), EC 2.1.1.37
   S-Adenosyl-L-methionine + Cytosine ⇌ S-Adenosyl-L-homocysteine + H+ + 5-Methylcytosine  (cytosol)
   Genes: WP_093131663.1

10. Methionine g lyase (METGL), EC 4.4.1.11
   H2O + L-Methionine → 2-Oxobutanoate + Ammonium + Methanethiol  (cytosol)
   Genes: WP_093133771.1

11. Homoserine O-succinyltransferase (HSST), EC 2.3.1.46
   L-Homoserine + Succinyl-CoA → Coenzyme A + O-Succinyl-L-homoserine  (cytosol)
   Genes: WP_093132784.1

12. O-succinylhomoserine lyase (L-cysteine) (SHSL1), EC 2.5.1.48
   L-Cysteine + O-Succinyl-L-homoserine → L-Cystathionine + H+ + Succinate  (cytosol)
   Genes: WP_093130905.1 or WP_093136908.1

13. Cystathionine g lyase (CYSTGL), EC 4.4.1.1
   L-Cystathionine + H2O → 2-Oxobutanoate + L-Cysteine + Ammonium  (cytosol)
   Genes: WP_093130905.1

14. Cystathionine b-lyase (CYSTL), EC 4.4.1.8
   L-Cystathionine + H2O → L-Homocysteine + Ammonium + Pyruvate  (cytosol)
   Genes: WP_093130794.1

15. O-succinylhomoserine lyase (H2S) (SHSL2r), EC 2.5.1.48
   Hydrogen sulfide + O-Succinyl-L-homoserine → H+ + L-Homocysteine + Succinate  (cytosol)
   Genes: WP_093130905.1 or WP_093136908.1

16. O succinylhomoserine lyase  elimination   reversible (SHSL4r), EC 4.2.99.9
   H2O + O-Succinyl-L-homoserine → 2-Oxobutanoate + H+ + Ammonium + Succinate  (cytosol)
   Genes: WP_093130905.1